HNRNPH3: predicted functional interactions
Reactome functional interaction network. Organism: Homo sapiens.

HNRNPH3 has a predicted functional interaction (classifier score) with CHERP (0.88), DDX17 (0.88), DDX5 (0.88), DHX9 (0.90), FUS (0.89), HNRNPA0 (0.94), HNRNPA1 (0.88), HNRNPA1L2 (0.96), HNRNPA2B1 (0.95), HNRNPA3 (0.97), HNRNPD (0.89), HNRNPDL (0.94), HNRNPF (0.94), HNRNPH1 (0.93), HNRNPH2 (0.98), HNRNPL (0.89), HNRNPM (0.90), HNRNPR (0.97), HNRNPU (0.97), HNRNPUL1 (0.88), HSPA8 (0.88), KHDRBS1 (0.89), NCBP2 (0.90), PRPF38A (0.94), PRPF39 (0.89), PRPF4 (0.92), PUF60 (0.97), RBM14 (0.92), RBM17 (0.90), RBM25 (0.89), RBM39 (0.97), RBM4 (0.92), RBM42 (0.89), RNPC3 (0.90), SF3A3 (0.95), SF3B1 (0.92), SF3B2 (0.93), SNRNP40 (0.95), SNRNP70 (0.92), SNRPA (0.96), SNRPB2 (0.95), SRRM2 (0.91), SRSF1 (0.93), U2SURP (0.89), YBX1 (0.88).